N(7)-methylguanine-tRNA biosynthesis in Cellulomonas persica

Class: tRNA modification. Proteins placed by automatic annotation (unreviewed entries).

Member: tRNA (guanine(46)-N(7))-methyltransferase (EC 2.1.1.33). Genes: trmB (CPE01_26240, A0A510UZB6)
  guanosine(46) in tRNA + S-adenosyl-L-methionine = N(7)-methylguanosine(46) in tRNA + S-adenosyl-L-homocysteine [RHEA:42708]
